L-phenylalanine biosynthesis in Bombiscardovia coagulans

Class: Amino-acid biosynthesis. Proteins placed by automatic annotation (unreviewed entries).

Sub-pathway: phenylpyruvate from prephenate
Step 1 of 1: prephenate dehydratase (EC 4.2.1.51). Genes: BOCO_1313 (A0A261EP29)
  prephenate + H(+) = 3-phenylpyruvate + CO2 + H2O [RHEA:21648]
